# External stimuli response > pathogen > defense mechanisms > defensin activities > defensin (PDF2)

Organism: Lotus japonicus
Source: MapMan bin assignment (PLAZA 5.0)

Genes assigned to this bin (4):
Lj1g0011574, Lj4g0007075, Lj1g0008875, Lj4g0025743

Identifier: 26.9.3.2.2
Parent bin: External stimuli response > pathogen > defense mechanisms > defensin activities
